Fatty acid metabolism in Anas platyrhynchos platyrhynchos

Class: Lipid metabolism. Proteins placed by automatic annotation (unreviewed entries).

Member: palmitoyl-CoA hydrolase (EC 3.1.2.2). Genes: ACOT11 (U3I7V2)
  hexadecanoyl-CoA + H2O = hexadecanoate + CoA + H(+) [RHEA:16645]
  tetradecanoyl-CoA + H2O = tetradecanoate + CoA + H(+) [RHEA:40119]
  dodecanoyl-CoA + H2O = dodecanoate + CoA + H(+) [RHEA:30135]
  butanoyl-CoA + H2O = butanoate + CoA + H(+) [RHEA:40111]
Member. Genes: ACOT11 (A0A493TAU0)
  butanoyl-CoA + H2O = butanoate + CoA + H(+) [RHEA:40111]
Member: acetyl-CoA hydrolase (EC 3.1.2.1). Genes: ACOT12 (U3IDD5)
  butanoyl-CoA + H2O = butanoate + CoA + H(+) [RHEA:40111]
  hexanoyl-CoA + H2O = hexanoate + CoA + H(+) [RHEA:40115]
  acetyl-CoA + H2O = acetate + CoA + H(+) [RHEA:20289]
Other members. Genes: ENSAPLG00000012085.2 (U3IX71)
